AGORA2 Acidaminococcus intestini RyC MR95: Glutamate metabolism
Organism: Acidaminococcus intestini RyC MR95
9 reactions and 7 genes.

1. glutamate racemase (GLUR), EC 5.1.1.3
   D-Glutamate <-> L-glutamate  (cytosol)
   Genes: 568816.4.2346.peg or 568816.4.592.peg

2. L-Alanine Transaminase (ALATA_L), EC 2.6.1.2
   2-Oxoglutarate + L-alanine <-> L-glutamate + Pyruvate  (cytosol)

3. Glutamine Synthetase (GLNS), EC 6.3.1.2
   ATP + L-glutamate + Ammonium -> ADP + L-glutamine + H+ + phosphate  (cytosol)
   Genes: 568816.4.458_20.peg

4. glutaminase (GLUN), EC 1.4.1.13, 1.4.7.1, 3.5.1.2, 3.5.1.38, 4.3.3.6, 6.3.4.2, 6.3.5.2, 6.3.5.4, 6.3.5.5
   L-glutamine + H2O -> L-glutamate + Ammonium  (cytosol)
   Genes: 568816.4.2321.peg

5. glutamate dehydrogenase (NAD) (GLUDxi), EC 1.4.1.4
   L-glutamate + H2O + NAD+ -> 2-Oxoglutarate + H+ + NADH + Ammonium  (cytosol)
   Genes: 568816.4.568.peg

6. glutamate dehydrogenase (NADP) (GLUDy), EC 1.4.1.4
   L-glutamate + H2O + NADP+ <-> 2-Oxoglutarate + H+ + NADPH + Ammonium  (cytosol)
   Genes: 568816.4.568.peg

7. L-Glutamate:NADP+ oxidoreductase (transaminating) (GLUOX), EC 1.4.1.13
   2 L-glutamate + NADP+ <-> 2-Oxoglutarate + L-glutamine + H+ + NADPH  (cytosol)
   Genes: 568816.8.peg.2010

8. glutamate synthase (NADH2) (GLUSx), EC 1.4.1.13
   2-Oxoglutarate + L-glutamine + H+ + NADH -> 2 L-glutamate + NAD+  (cytosol)
   Genes: 568816.4.1973_2.peg

9. glutamate synthase (NADPH) (GLUSy), EC 1.4.1.13
   2-Oxoglutarate + L-glutamine + H+ + NADPH -> 2 L-glutamate + NADP+  (cytosol)
   Genes: 568816.8.peg.2010

Genes: 568816.4.458_20.peg, 568816.4.568.peg, 568816.4.2321.peg, 568816.8.peg.2010, 568816.4.2346.peg, 568816.4.592.peg, 568816.4.1973_2.peg